Organism: Anoxybacillus kestanbolensis. Proteins placed by automatic annotation (unreviewed entries).

Sub-pathway: N-formimidoyl-L-glutamate from L-histidine
Step 1 of 3: histidine ammonia-lyase (EC 4.3.1.3). Genes: hutH (BO219_02615, A0A1V3FRT3)
  L-histidine = trans-urocanate + NH4(+) [RHEA:21232]
Step 2 of 3: urocanate hydratase (EC 4.2.1.49). Genes: hutU (BO219_02620, A0A1V3FRS1)
  4-imidazolone-5-propanoate = trans-urocanate + H2O [RHEA:13101]
Step 3 of 3: imidazolonepropionase (EC 3.5.2.7). Genes: hutI (BO219_02625, A0A1V3FRH7)
  4-imidazolone-5-propanoate + H2O = N-formimidoyl-L-glutamate [RHEA:23660]

Pathway: L-histidine degradation into L-glutamate (amino-acid degradation) in Anoxybacillus kestanbolensis.
